Organism: Mus musculus (translated from human by orthology)
Evidence: text mining, prediction, high-throughput screens or automatic expansion of pathway diagrams; not curated as such by hand

Text-mined or predicted regulation:
- Transcription factors without a cited paper, each regulates transcription of [this gene product]: Bcl3, Bclaf1, Bdp1, Brf1, Brf2, Elf1, Ep300, Fosl1, Gabpa, Gata1, Gata2, Gtf2b, Gtf2f1, Hdac2, Hmgn3, Irf1, Mafk, Nr2c2, Rad21, Setdb1, Sin3a, Sirt6, Six5, Smc3, Sp1, Srf, Trim28, Usf2, Xrcc4, Zbtb33, Zbtb7a, Zfp110, Zfp369 [ENCODE-proximal]; Ctcf, Ets1, Stat1 [ENCODE-proximal, PAZAR, DoRothEA confidence D]; E2f4, Egr1, Fos, Foxp1, Hif1a, Hnf4a, Mitf, Tfap2c [PAZAR, DoRothEA confidence D]; Mynn, Smad1, Smad5, Tfdp1, Thap1, Zbtb11, Zkscan1 [ReMap, DoRothEA confidence D]; Srebf1 [JASPAR, ReMap, DoRothEA confidence C]

Target: Top3b
Identifier: Q9Z321
Protein name: DNA topoisomerase 3-beta-1